RNA processing > RNA surveillance > mRNA deadenylation-dependent decay > mRNA decay factor (PAT1)
Triticum aestivum, MapMan bin assignment (PLAZA 5.0)

Identifier: 16.4.2.5
Parent bin: RNA processing > RNA surveillance > mRNA deadenylation-dependent decay

Genes assigned to this bin (8):
- LOC123062417 (protein PAT1 homolog 1)
- LOC123062178 (protein PAT1 homolog 1)
- LOC123112877 (protein PAT1 homolog)
- LOC123104606 (protein PAT1 homolog)
- LOC123079296 (protein PAT1 homolog 1)
- LOC123122381 (protein PAT1 homolog)
- LOC123182590 (protein PAT1 homolog 1)
- LOC123139643 (protein PAT1 homolog 1)
